DTTP biosynthesis in Pedobacter ginsenosidimutans

Class: Pyrimidine metabolism. Proteins placed by automatic annotation (unreviewed entries).

Member: thymidylate synthase (EC 2.1.1.45). Genes: thyA (ASU31_16880, A0A0T5VMH3)
  dUMP + (6R)-5,10-methylene-5,6,7,8-tetrahydrofolate = 7,8-dihydrofolate + dTMP [RHEA:12104]
